AGORA2 Klebsiella sp 1 1 55: Fatty acid oxidation
Organism: Klebsiella sp 1 1 55
9 reactions and 13 genes.
Reactions are grouped by the subsystem they have in other AGORA2 strains.

1. acetyl-CoA C-acyltransferase (butanoyl-CoA) (r), EC 2.3.1.16
   Acetyl-CoA + Butanoyl-CoA <-> 3-Oxohexanoyl-CoA + CoA  (cytoplasm)
   Genes: 469608.3.peg.1360 or 469608.3.peg.1416 or 469608.3.peg.1416 or 469608.3.peg.1435 or 469608.3.peg.3182 or 469608.3.peg.3182 or 469608.3.peg.4954 or 469608.3.peg.4954 or 469608.3.peg.638 or 469608.3.peg.638 or 469608.3.peg.927 or 469608.3.peg.927
   MetaNetX MNXR343

2. acetyl-CoA C-acyltransferase (hexanoyl-CoA) (r), EC 2.3.1.16
   Acetyl-CoA + Hexanoyl-CoA (n-C6:0CoA) <-> 3-Oxooctanoyl-CoA + CoA  (cytoplasm)
   Genes: 469608.3.peg.1416 or 469608.3.peg.3182 or 469608.3.peg.4954 or 469608.3.peg.638 or 469608.3.peg.927
   MetaNetX MNXR344

3. acetyl-CoA C-acyltransferase (octanoyl-CoA) (r), EC 2.3.1.16
   Acetyl-CoA + Octanoyl-CoA (n-C8:0CoA) <-> 3-Oxodecanoyl-CoA + CoA  (cytoplasm)
   Genes: 469608.3.peg.1416 or 469608.3.peg.3182 or 469608.3.peg.4954 or 469608.3.peg.638 or 469608.3.peg.927
   MetaNetX MNXR345

4. acetyl-CoA C-acyltransferase (decanoyl-CoA) (r), EC 2.3.1.16
   Acetyl-CoA + Decanoyl-CoA (n-C10:0CoA) <-> 3-Oxododecanoyl-CoA + CoA  (cytoplasm)
   Genes: 469608.3.peg.1416 or 469608.3.peg.3182 or 469608.3.peg.4954 or 469608.3.peg.638 or 469608.3.peg.927
   MetaNetX MNXR346

5. acetyl-CoA C-acyltransferase (dodecanoyl-CoA) (r), EC 2.3.1.16
   Acetyl-CoA + Dodecanoyl-CoA (n-C12:0CoA) <-> 3-Oxotetradecanoyl-CoA + CoA  (cytoplasm)
   Genes: 469608.3.peg.1416 or 469608.3.peg.3182 or 469608.3.peg.4954 or 469608.3.peg.638 or 469608.3.peg.927
   MetaNetX MNXR347

6. acetyl-CoA C-acyltransferase (tetradecanoyl-CoA) (r), EC 2.3.1.16
   Acetyl-CoA + Tetradecanoyl-CoA (n-C14:0CoA) <-> 3-oxopalmitoyl-CoA(4-) + CoA  (cytoplasm)
   Genes: 469608.3.peg.1416 or 469608.3.peg.3182 or 469608.3.peg.4954 or 469608.3.peg.638 or 469608.3.peg.927
   MetaNetX MNXR348

7. Acetyl Coenzyme A Carboxylase, EC 6.4.1.2
   Acetyl-CoA + ATP + Bicarbonate -> ADP + H+ + Malonyl-CoA + phosphate  (cytoplasm)
   Genes: 469608.3.peg.1890
   Rhea 11311; KEGG R00742; MetaNetX MNXR95219

8. Malonyl Coenzyme A-Acp Transacylase, EC 2.3.1.85
   acyl carrier protein + Malonyl-CoA <-> CoA + Malonyl-[acyl-carrier protein]  (cytoplasm)
   Genes: 469608.3.peg.1346 or 469608.3.peg.2235
   MetaNetX MNXR35619

9. Acetyl Coenzyme A Acp Transacylase, EC 2.3.1.38
   acyl carrier protein + Acetyl-CoA <-> Acetyl-ACP + CoA  (cytoplasm)
   Genes: 469608.3.peg.1107 and 469608.3.peg.2234 and 469608.3.peg.2238
   MetaNetX MNXR35617